Limonene and pinene degradation - Rhizobium rosettiformans
KEGG pathway rros00903
Organism: Rhizobium rosettiformans (Prokaryotes > Bacteria > Alphaproteobacteria > Rhizobium)
Derived from the reference map by orthology, which does not show that the pathway is active here.
Only part of this genome's gene assignments is listed here.
Class: Metabolism > Metabolism of terpenoids and polyketides

[Reactions]
* Perillyl aldehyde => Perillic acid. Perillyl aldehyde + H2O + NAD+ <=> Perillic acid + NADH + H+ (R06366, EC 1.2.1.3). Catalysed by aldehyde dehydrogenase (NAD+): D4A92_00160, D4A92_06675.
